AGORA2 Vibrio campbellii ATCC BAA 1116: Heme synthesis
Organism: Vibrio campbellii ATCC BAA 1116
9 reactions and 9 genes.

1. Ferrochelatase, Cytosol (FCLTc)
   Fe2+ + Protoporphyrin => 2 proton + Protoheme  (cytosol)
   Genes: Vibrio_campbellii_ATCC_BAA_1116__.RAST.CDS.1363
   MetaNetX MNXR70157

2. Heme O synthase (HEMEOS), EC 2.5.1.-
   Farnesyl diphosphate + Water + Protoheme => Heme O + Diphosphate  (cytosol)
   Genes: Vibrio_campbellii_ATCC_BAA_1116__.RAST.CDS.4167 or Vibrio_campbellii_ATCC_BAA_1116__.RAST.CDS.4875
   MetaNetX MNXR83103

3. glutamate-1-semialdehyde aminotransferase (G1SAT), EC 5.4.3.8
   L-Glutamate 1-semialdehyde <=> 5-Amino-4-oxopentanoate  (cytosol)
   Genes: Vibrio_campbellii_ATCC_BAA_1116__.RAST.CDS.2841
   MetaNetX MNXR2422

4. Porphobilinogen Synthase (PPBNGS), EC 4.2.1.24
   2 5-Amino-4-oxopentanoate => 2 Water + proton + Porphobilinogen  (cytosol)
   Genes: Vibrio_campbellii_ATCC_BAA_1116__.RAST.CDS.2094
   Rhea 24067; KEGG R00036; MetaNetX MNXR103095

5. Hydroxymethylbilane Synthase (HMBS), EC 2.5.1.61, 4.3.1.8
   Water + 4 Porphobilinogen => Hydroxymethylbilane + 4 Ammonium  (cytosol)
   Genes: Vibrio_campbellii_ATCC_BAA_1116__.RAST.CDS.2309
   Rhea 13188; KEGG R00084; MetaNetX MNXR100658

6. Uroporphyrinogen-Iii Synthase (UPP3S), EC 4.2.1.75
   Hydroxymethylbilane => Water + Uroporphyrinogen III  (cytosol)
   Genes: Vibrio_campbellii_ATCC_BAA_1116__.RAST.CDS.2308
   KEGG R03165; MetaNetX MNXR105139

7. Uroporphyrinogen Decarboxylase (Uroporphyrinogen Iii) (UPPDC1), EC 4.1.1.37
   4 proton + Uroporphyrinogen III => 4 Carbon dioxide + Coproporphyrinogen III  (cytosol)
   Genes: Vibrio_campbellii_ATCC_BAA_1116__.RAST.CDS.2387
   KEGG R03197; MetaNetX MNXR105140

8. Coproporphyrinogen Oxidase (O2 Required) (CPPPGO), EC 1.3.3.3
   Coproporphyrinogen III + 2 proton + O2 => 2 Carbon dioxide + 2 Water + Protoporphyrinogen IX  (cytosol)
   Genes: Vibrio_campbellii_ATCC_BAA_1116__.RAST.CDS.2261
   Rhea 18260; KEGG R03220; MetaNetX MNXR96880

9. uroporphyrinogen decarboxylase (uroporphyrinogen I) (UPPDC2b), EC 4.1.1.37
   UroporphyrinogenI + 4 proton => 4 Carbon dioxide + Coproporphyrinogen I  (cytosol)
   Genes: Vibrio_campbellii_ATCC_BAA_1116__.RAST.CDS.2387
   MetaNetX MNXR5289

Genes: Vibrio_campbellii_ATCC_BAA_1116__.RAST.CDS.2261, Vibrio_campbellii_ATCC_BAA_1116__.RAST.CDS.1363, Vibrio_campbellii_ATCC_BAA_1116__.RAST.CDS.2841, Vibrio_campbellii_ATCC_BAA_1116__.RAST.CDS.4167, Vibrio_campbellii_ATCC_BAA_1116__.RAST.CDS.4875, Vibrio_campbellii_ATCC_BAA_1116__.RAST.CDS.2309, Vibrio_campbellii_ATCC_BAA_1116__.RAST.CDS.2094, Vibrio_campbellii_ATCC_BAA_1116__.RAST.CDS.2308, Vibrio_campbellii_ATCC_BAA_1116__.RAST.CDS.2387